A KEGG organism pathway
Organism: Kangiella sediminilitoris (Prokaryotes > Bacteria > other Gammaproteobacteria > Kangiella)
Derived from the reference map by orthology, which does not show that the pathway is active here.

Reaction sequence 1 (genes listed for only part of it)
(1) D-Glyceraldehyde 3-phosphate + Pyruvate <=> 1-Deoxy-D-xylulose 5-phosphate. Pyruvate + D-Glyceraldehyde 3-phosphate <=> 1-Deoxy-D-xylulose 5-phosphate + CO2 (R05636, EC 2.2.1.7). Catalysed by 1-deoxy-D-xylulose-5-phosphate synthase: KS2013_1944.
(2) 1-Deoxy-D-xylulose 5-phosphate => 2-C-Methyl-D-erythritol 4-phosphate. 2-C-Methyl-D-erythritol 4-phosphate + NADP+ <=> 1-Deoxy-D-xylulose 5-phosphate + NADPH + H+ (R05688, EC 1.1.1.267). Catalysed by 1-deoxy-D-xylulose-5-phosphate reductoisomerase: KS2013_1648.
(3) 2-C-Methyl-D-erythritol 4-phosphate => 4-(Cytidine 5'-diphospho)-2-C-methyl-D-erythritol. 2-C-Methyl-D-erythritol 4-phosphate + CTP <=> 4-(Cytidine 5'-diphospho)-2-C-methyl-D-erythritol + Diphosphate (R05633, EC 2.7.7.60). Catalysed by 2-C-methyl-D-erythritol 4-phosphate cytidylyltransferase: KS2013_1528.
(4) 4-(Cytidine 5'-diphospho)-2-C-methyl-D-erythritol => 2-Phospho-4-(cytidine 5'-diphospho)-2-C-methyl-D-erythritol. 4-(Cytidine 5'-diphospho)-2-C-methyl-D-erythritol + ATP <=> 2-Phospho-4-(cytidine 5'-diphospho)-2-C-methyl-D-erythritol + ADP (R05634, EC 2.7.1.148). Catalysed by 4-diphosphocytidyl-2-C-methyl-D-erythritol kinase: KS2013_1815.
(5) 2-Phospho-4-(cytidine 5'-diphospho)-2-C-methyl-D-erythritol => 2-C-Methyl-D-erythritol 2,4-cyclodiphosphate. 2-Phospho-4-(cytidine 5'-diphospho)-2-C-methyl-D-erythritol <=> 2-C-Methyl-D-erythritol 2,4-cyclodiphosphate + CMP (R05637, EC 4.6.1.12). Catalysed by 2-C-methyl-D-erythritol 2,4-cyclodiphosphate synthase: KS2013_1517.
(6) 2-C-Methyl-D-erythritol 2,4-cyclodiphosphate => 1-Hydroxy-2-methyl-2-butenyl 4-diphosphate. 2-C-Methyl-D-erythritol 2,4-cyclodiphosphate + 2 Reduced ferredoxin <=> 1-Hydroxy-2-methyl-2-butenyl 4-diphosphate + H2O + 2 Oxidized ferredoxin (R08689, EC 1.17.7.1). Catalysed by (E)-4-hydroxy-3-methylbut-2-enyl-diphosphate synthase: KS2013_1584. Alternatively: 1-Hydroxy-2-methyl-2-butenyl 4-diphosphate + H2O + Oxidized flavodoxin <=> 2-C-Methyl-D-erythritol 2,4-cyclodiphosphate + Reduced flavodoxin (R10859, EC 1.17.7.3). Catalysed by (E)-4-hydroxy-3-methylbut-2-enyl-diphosphate synthase: KS2013_1584.
(7) 1-Hydroxy-2-methyl-2-butenyl 4-diphosphate => Isopentenyl diphosphate. 1-Hydroxy-2-methyl-2-butenyl 4-diphosphate + 2 Reduced ferredoxin + 2 H+ <=> Isopentenyl diphosphate + 2 Oxidized ferredoxin + H2O (R05884, EC 1.17.7.4). Catalysed by 4-hydroxy-3-methylbut-2-en-1-yl diphosphate reductase: KS2013_1385.
(8) Isopentenyl diphosphate <=> Dimethylallyl diphosphate. Reaction R01123. No gene is listed for this step.

Reaction sequence 2 (genes listed for only part of it)
(1) Dimethylallyl diphosphate + Isopentenyl diphosphate => Geranyl diphosphate. Dimethylallyl diphosphate + Isopentenyl diphosphate <=> Diphosphate + Geranyl diphosphate (R01658, EC 2.5.1.1). Catalysed by farnesyl diphosphate synthase: KS2013_1943.
(2) Geranyl diphosphate + Isopentenyl diphosphate => trans,trans-Farnesyl diphosphate. Geranyl diphosphate + Isopentenyl diphosphate <=> Diphosphate + trans,trans-Farnesyl diphosphate (R02003, EC 2.5.1.10). Catalysed by farnesyl diphosphate synthase: KS2013_1943.
(3) trans,trans-Farnesyl diphosphate + Isopentenyl diphosphate => Geranylgeranyl diphosphate. Reaction R02061. No gene is listed for this step.

Further reactions
- Acetyl-CoA <=> Acetoacetyl-CoA. 2 Acetyl-CoA <=> CoA + Acetoacetyl-CoA (R00238, EC 2.3.1.9). Catalysed by acetyl-CoA C-acetyltransferase: KS2013_1292.
- trans-Anhydromevalonate 5-phosphate => Isopentenyl phosphate. trans-Anhydromevalonate 5-phosphate <=> Isopentenyl phosphate + CO2 (R12895, EC 4.1.1.126). Catalysed by flavin prenyltransferase: KS2013_1839.
- 1-Hydroxy-2-methyl-2-butenyl 4-diphosphate => Dimethylallyl diphosphate. Dimethylallyl diphosphate + 2 Oxidized ferredoxin + H2O <=> 1-Hydroxy-2-methyl-2-butenyl 4-diphosphate + 2 Reduced ferredoxin + 2 H+ (R08210, EC 1.17.7.4). Catalysed by 4-hydroxy-3-methylbut-2-en-1-yl diphosphate reductase: KS2013_1385.
- trans,trans-Farnesyl diphosphate => di-trans,poly-cis-Undecaprenyl diphosphate. trans,trans-Farnesyl diphosphate + 8 Isopentenyl diphosphate <=> di-trans,poly-cis-Undecaprenyl diphosphate + 8 Diphosphate (R06447, EC 2.5.1.31). Catalysed by undecaprenyl diphosphate synthase: KS2013_1650.
- trans,trans-Farnesyl diphosphate => all-trans-Octaprenyl diphosphate. trans,trans-Farnesyl diphosphate + 5 Isopentenyl diphosphate <=> all-trans-Octaprenyl diphosphate + 5 Diphosphate (R09248, EC 2.5.1.90). Catalysed by octaprenyl-diphosphate synthase: KS2013_1399.

This pathway is Terpenoid backbone biosynthesis - Kangiella sediminilitoris.
KEGG pathway ksd00900
Class: Metabolism > Metabolism of terpenoids and polyketides
